Organism: Asparagus officinalis
Source: MapMan bin assignment (PLAZA 5.0)

Subgroup 1 (1):
evm.TU.AsparagusV1_01.1202.V1.1

Subgroup 2 (1):
evm.TU.AsparagusV1_03.1992.V1.1

Subgroup 3 (2):
evm.TU.AsparagusV1_04.1498.V1.1 evm.TU.AsparagusV1_10.465.V1.1

MapMan bin: RNA processing > RNA chaperone activities
Identifier: 16.7
Parent bin: RNA processing
Child terms with annotated genes: RNA processing > RNA chaperone activities > RNA chaperone (CSP) (1); RNA processing > RNA chaperone activities > RNA chaperone (RZ1) (1); RNA processing > RNA chaperone activities > RNA chaperone (LA/IRP2) (2)
